superpathway of purine nucleotides de novo biosynthesis I

Organism: Linum usitatissimum
Source: FlaxCyc enzyme list, placed on PMN pathways by enzyme name (computationally predicted pathway/genome database)

Reactions in order:
[5-aminoimidazole ribonucleotide biosynthesis I]
1. 5-phospho-α-D-ribose 1-diphosphate + L-glutamine + H2O => 5-phospho-β-D-ribosylamine + diphosphate + L-glutamate (EC 2.4.2.14; PRPPAMIDOTRANS-RXN)
   enzyme: amidophosphoribosyltransferase, encoded by LUS10042058.G, LUS10018062.G, LUS10018063.G, LUS10035459.G
2. 5-phospho-β-D-ribosylamine + ATP + glycine => H+ + ADP + phosphate + N1-(5-phospho-β-D-ribosyl)glycinamide (EC 6.3.4.13; GLYRIBONUCSYN-RXN)
   no enzyme is linked to this step in the database
3. an N10-formyltetrahydrofolate + N1-(5-phospho-β-D-ribosyl)glycinamide => a tetrahydrofolate + N2-formyl-N1-(5-phospho-β-D-ribosyl)glycinamide + H+ (EC 2.1.2.2; GART-RXN)
   enzyme: phosphoribosylglycinamide formyltransferase, encoded by LUS10013428.G, LUS10040974.G
4. ATP + N2-formyl-N1-(5-phospho-β-D-ribosyl)glycinamide + L-glutamine + H2O => H+ + L-glutamate + ADP + phosphate + 2-(formamido)-N1-(5-phospho-β-D-ribosyl)acetamidine (EC 6.3.5.3; FGAMSYN-RXN)
   enzyme: phosphoribosylformylglycinamide synthetase, encoded by LUS10040272.G, LUS10040273.G, LUS10004706.G, LUS10030542.G, LUS10012890.G
5. ATP + 2-(formamido)-N1-(5-phospho-β-D-ribosyl)acetamidine => H+ + ADP + phosphate + 5-amino-1-(5-phospho-β-D-ribosyl)imidazole (EC 6.3.3.1; AIRS-RXN)
   enzyme: phosphoribosylformylglycinamide cyclo-ligase, encoded by LUS10024142.G, LUS10040931.G, LUS10009823.G, LUS10039497.G
[inosine-5'-phosphate biosynthesis II]
6. 5-amino-1-(5-phospho-β-D-ribosyl)imidazole + CO2 <=> 2 H+ + 5-amino-1-(5-phospho-D-ribosyl)imidazole-4-carboxylate (EC 4.1.1.21; AIRCARBOXY-RXN)
   enzyme: phosphoribosylaminoimidazole carboxylase, encoded by LUS10005526.G, LUS10022004.G, LUS10042546.G
7. ATP + 5-amino-1-(5-phospho-D-ribosyl)imidazole-4-carboxylate + L-aspartate => H+ + ADP + phosphate + 5'-phosphoribosyl-4-(N-succinocarboxamide)-5-aminoimidazole (EC 6.3.2.6; SAICARSYN-RXN)
   enzyme: phosphoribosylaminoimidazole-succinocarboxamide synthase, encoded by LUS10025652.G, LUS10018182.G
8. 5'-phosphoribosyl-4-(N-succinocarboxamide)-5-aminoimidazole => fumarate + 5-amino-1-(5-phospho-D-ribosyl)imidazole-4-carboxamide (EC 4.3.2.2; AICARSYN-RXN)
   enzyme: 5'-phosphoribosyl-4-(N-succinocarboxamide)-5-aminoimidazole lyase, encoded by LUS10040229.G, LUS10028260.G
9. an N10-formyltetrahydrofolate + 5-amino-1-(5-phospho-D-ribosyl)imidazole-4-carboxamide => a tetrahydrofolate + 5-formamido-1-(5-phospho-D-ribosyl)-imidazole-4-carboxamide (EC 2.1.2.3; AICARTRANSFORM-RXN)
   enzyme: AICAR transformylase, encoded by LUS10014374.G, LUS10013871.G, LUS10023871.G
10. 5-formamido-1-(5-phospho-D-ribosyl)-imidazole-4-carboxamide => IMP + H2O (EC 3.5.4.10; IMPCYCLOHYDROLASE-RXN)
   enzyme: IMP cyclohydrolase, encoded by LUS10014374.G, LUS10013871.G, LUS10023871.G
[guanosine ribonucleotides de novo biosynthesis]
11. IMP + H2O + NAD+ <=> XMP + NADH + H+ (EC 1.1.1.205; IMP-DEHYDROG-RXN)
   enzyme: inosine 5'-monophosphate dehydrogenase, encoded by LUS10036443.G, LUS10001763.G, LUS10011631.G, LUS10000276.G
12. XMP + H2O + L-glutamine + ATP => 2 H+ + L-glutamate + GMP + diphosphate + AMP (EC 6.3.5.2; GMP-SYN-GLUT-RXN)
   enzyme: xanthosine-5'-phosphate:L-glutamine amido-ligase (AMP-forming), encoded by LUS10032268.G, LUS10024632.G
13. ATP + GMP <=> ADP + GDP (EC 2.7.4.8; GUANYL-KIN-RXN)
   enzyme: guanylate kinase, encoded by LUS10021947.G, LUS10041236.G, LUS10011328.G
14. ATP + GDP => ADP + GTP (EC 2.7.4.6; GDPKIN-RXN)
   no enzyme is linked to this step in the database
[guanosine deoxyribonucleotides de novo biosynthesis I]
15. GDP + a reduced thioredoxin => dGDP + an oxidized thioredoxin + H2O (EC 1.17.4.1; GDPREDUCT-RXN)
   enzyme: ribonucleoside-diphosphate reductase, encoded by LUS10004435.G, LUS10020845.G, LUS10033526.G, LUS10018867.G, LUS10032043.G, LUS10035209.G
16. ATP + dGDP => ADP + dGTP (EC 2.7.4.6; DGDPKIN-RXN)
   no enzyme is linked to this step in the database
[adenosine ribonucleotides de novo biosynthesis]
17. L-aspartate + IMP + GTP => adenylosuccinate + phosphate + GDP + 2 H+ (EC 6.3.4.4; ADENYLOSUCCINATE-SYNTHASE-RXN)
   enzyme: adenylosuccinate synthetase, encoded by LUS10040512.G, LUS10042358.G, LUS10026310.G, LUS10011317.G
18. adenylosuccinate => AMP + fumarate (EC 4.3.2.2; AMPSYN-RXN)
   enzyme: adenylosuccinate lyase, encoded by LUS10040229.G, LUS10028260.G
19. ATP + AMP <=> 2 ADP (EC 2.7.4.3; ADENYL-KIN-RXN)
   enzyme: adenylate kinase, encoded by LUS10040358.G, LUS10019071.G, LUS10030296.G, LUS10022342.G, LUS10001984.G, LUS10003504.G, LUS10040792.G, LUS10016525.G, LUS10029915.G, LUS10029929.G, LUS10009228.G, LUS10023476.G, LUS10032057.G, LUS10036326.G, LUS10035224.G, LUS10016757.G, LUS10037995.G, LUS10009477.G, LUS10009478.G, LUS10022453.G
[adenosine deoxyribonucleotides de novo biosynthesis I]
20. ADP + a reduced thioredoxin => dADP + an oxidized thioredoxin + H2O (EC 1.17.4.1; ADPREDUCT-RXN)
21. ATP + dADP => ADP + dATP (EC 2.7.4.6; DADPKIN-RXN)
   no enzyme is linked to this step in the database

Genes (64): LUS10042058.G, LUS10018062.G, LUS10018063.G, LUS10035459.G, LUS10013428.G, LUS10040974.G, LUS10040272.G, LUS10040273.G, LUS10004706.G, LUS10030542.G, LUS10012890.G, LUS10024142.G, LUS10040931.G, LUS10009823.G, LUS10039497.G, LUS10005526.G, LUS10022004.G, LUS10042546.G, LUS10025652.G, LUS10018182.G, LUS10040229.G, LUS10028260.G, LUS10014374.G, LUS10013871.G, LUS10023871.G, LUS10036443.G, LUS10001763.G, LUS10011631.G, LUS10000276.G, LUS10032268.G, LUS10024632.G, LUS10021947.G, LUS10041236.G, LUS10011328.G, LUS10004435.G, LUS10020845.G, LUS10033526.G, LUS10018867.G, LUS10032043.G, LUS10035209.G, LUS10040512.G, LUS10042358.G, LUS10026310.G, LUS10011317.G, LUS10040358.G, LUS10019071.G, LUS10030296.G, LUS10022342.G, LUS10001984.G, LUS10003504.G, LUS10040792.G, LUS10016525.G, LUS10029915.G, LUS10029929.G, LUS10009228.G, LUS10023476.G, LUS10032057.G, LUS10036326.G, LUS10035224.G, LUS10016757.G, LUS10037995.G, LUS10009477.G, LUS10009478.G, LUS10022453.G

Identifier: PWY-841
Synonyms: purine biosynthesis 2
Pathway class: Purine Nucleotide De Novo Biosynthesis
Sub-pathways: guanosine deoxyribonucleotides de novo biosynthesis I; guanosine ribonucleotides de novo biosynthesis; adenosine ribonucleotides de novo biosynthesis; inosine-5'-phosphate biosynthesis II; 5-aminoimidazole ribonucleotide biosynthesis I
Linked pathways: glycine -> glycine biosynthesis I
Evidence in the reference record: computational

Summary (from the reference record of this pathway):
Purine nucleotides participate in many aspects of cellular metabolism including the structure of DNA and RNA, serving as enzyme cofactors, functioning in cellular signaling, acting as phosphate group donors, and generating cellular energy. Maintenance of the proper balance of intracellular pools of these nucleotides is critical to normal function. This occurs through a combination of de novo biosynthesis and salvage pathways for pre-existing purine bases, nucleosides and nucleotides. The de novo biosynthetic pathway for purine nucleotides is highly conserved among organisms, but its regulation and the organization of the genes encoding the enzymes vary. This fourteen step pathway contains ten steps that branch at IMP to form AMP and GMP, each in two steps. Regulation of the pathway has been well studied in microbes such as Escherichia coli, Bacillus subtilis and Saccharomyces cerevisiae, but little is known about its regulation in higher eukaryotes (metazoa and plants [PMID 8938402]). The pathway appears to vary in archaea [PMID 9150241]. Some organisms, such as the mycoplasmas, do not biosynthesize purine and pyrimidine bases de novo and must rely on salvage pathways [PMID 11737647]. In Saccharomyces cerevisiae regulation of the pathway occurs at both the enzyme level as shown in this pathway, and at the genetic level. For example, at the genetic level positive-acting regulatory proteins Bas1 and Pho2 and biosynthetic intermediates 5'-phosphoribosyl-4-(N-succinocarboxamide)-5-aminoimidazole and/or 5-amino-1-(5-phospho-D-ribosyl)imidazole-4-carboxamide are required to derepress ADE gene expression. Reviewed in [PMID 17052198] and [PMID 1574589].
